Pentose phosphate pathway in Kordia periserrulae

Class: Carbohydrate degradation. Proteins placed by automatic annotation (unreviewed entries).

Sub-pathway: D-glyceraldehyde 3-phosphate and beta-D-fructose 6-phosphate from D-ribose 5-phosphate and D-xylulose 5-phosphate (non-oxidative stage)
Step 2 of 3: transaldolase (EC 2.2.1.2). Genes: tal (C8N46_102467, A0A2T6C430)
  D-sedoheptulose 7-phosphate + D-glyceraldehyde 3-phosphate = D-erythrose 4-phosphate + beta-D-fructose 6-phosphate [RHEA:17053]

Sub-pathway: D-ribulose 5-phosphate from D-glucose 6-phosphate (oxidative stage)
Step 3 of 3: phosphogluconate dehydrogenase (NADP(+)-dependent, decarboxylating) (EC 1.1.1.44). Genes: C8N46_105236 (A0A2T6BYC9)
  6-phospho-D-gluconate + NADP(+) = D-ribulose 5-phosphate + CO2 + NADPH [RHEA:10116]
